Organism: Qiania dongpingensis. Proteins placed by automatic annotation (unreviewed entries).

Sub-pathway: glycine from L-serine
Step 1 of 1: glycine hydroxymethyltransferase (EC 2.1.2.1). Genes: glyA (H9Q78_11545, A0A7G9G2P1), glyA (H9Q78_14365, A0A7G9G457)
  (6R)-5,10-methylene-5,6,7,8-tetrahydrofolate + glycine + H2O = (6S)-5,6,7,8-tetrahydrofolate + L-serine [RHEA:15481]

Pathway: glycine biosynthesis (amino-acid biosynthesis) in Qiania dongpingensis.
